A KEGG organism pathway
Organism: Anas platyrhynchos (mallard) (Eukaryotes > Animals > Birds > Anseriformes)
The steps and any description are KEGG's general ones. This genome's genes are matched to them by orthology.

[Reaction sequence 1]
(1) Lactosylceramide => Lc3Cer. UDP-N-acetyl-D-glucosamine + Lactosylceramide <=> UDP + Lc3Cer (R05971, EC 2.4.1.206). Catalysed by beta-1,3-N-acetylglucosaminyltransferase 5: B3GNT5 (101791474).
(2) Lc3Cer => Lc4Cer. UDP-D-galactose + Lc3Cer <=> UDP + Lc4Cer (R06006, EC 2.4.1.86). Catalysed by beta-1,3-galactosyltransferase 5: B3GALT5 (101791887); beta-1,3-galactosyltransferase 1: B3GALT1 (101797838); beta-1,3-galactosyltransferase 2: B3GALT2 (101802460).

[Further reactions]
- Lc3Cer => Paragloboside. UDP-D-galactose + Lc3Cer <=> UDP + Paragloboside (R05977, EC 2.4.1.275, 2.4.1.-). Catalysed by beta-1,4-galactosyltransferase 1: B4GALT1 (101792817); beta-1,4-galactosyltransferase 2: B4GALT2 (119717607); beta-1,4-galactosyltransferase 3: B4GALT3 (119715361), 101792630; beta-1,4-galactosyltransferase 4: B4GALT4 (101792176).
- Lc4Cer => 3'-isoLM1. CMP-N-acetylneuraminate + Lc4Cer <=> CMP + 3'-isoLM1 (R06153, EC 2.4.3.6). Catalysed by N-acetyllactosaminide alpha-2,3-sialyltransferase (sialyltransferase 6): ST3GAL3 (101804175); beta-galactoside alpha-2,3-sialyltransferase (sialyltransferase 4C): ST3GAL4 (101792642).
- 3'-isoLM1 => Fuc-3'-isoLM1. GDP-L-fucose + 3'-isoLM1 <=> GDP + Fuc-3'-isoLM1 (R06165, EC 2.4.1.65). Catalysed by galactoside 3(4)-fucosyltransferase 3: 119714238.
- Lc4Cer => Fuc-Lc4Cer. GDP-L-fucose + Lc4Cer <=> GDP + Fuc-Lc4Cer (R06155, EC 2.4.1.65). Catalysed by galactoside 3(4)-fucosyltransferase 3: 119714238.
- IV2Fuc-Lc4Cer => IV2Fuc,III4Fuc-Lc4Cer. GDP-L-fucose + IV2Fuc-Lc4Cer <=> GDP + IV2Fuc,III4Fuc-Lc4Cer (R06163, EC 2.4.1.65). Catalysed by galactoside 3(4)-fucosyltransferase 3: 119714238.
- Type IA glycolipid => ALeb glycolipid. GDP-L-fucose + Type IA glycolipid <=> GDP + ALeb glycolipid (R06162, EC 2.4.1.65). Catalysed by galactoside 3(4)-fucosyltransferase 3: 119714238.
- Type IB glycolipid => BLeb glycolipid. GDP-L-fucose + Type IB glycolipid <=> GDP + BLeb glycolipid (R06164, EC 2.4.1.65). Catalysed by galactoside 3(4)-fucosyltransferase 3: 119714238.
- Paragloboside => nLc5Cer. UDP-N-acetyl-D-glucosamine + Paragloboside <=> UDP + nLc5Cer (R05975, EC 2.4.1.149). Catalysed by N-acetyllactosaminide beta-1,3-N-acetylglucosaminyltransferase: B3GNT2 (101793948); beta-1,3-N-acetylglucosaminyltransferase 4: B3GNT4 (119712962).
- nLc5Cer => nLc6Cer. UDP-D-galactose + nLc5Cer <=> UDP + nLc6Cer (R06033, EC 2.4.1.-). Catalysed by beta-1,4-galactosyltransferase 1: B4GALT1; beta-1,4-galactosyltransferase 3: B4GALT3, 101792630; beta-1,4-galactosyltransferase 4: B4GALT4.
- nLc6Cer => nLc7Cer. UDP-N-acetyl-D-glucosamine + nLc6Cer <=> UDP + nLc7Cer (R05974, EC 2.4.1.149). Catalysed by N-acetyllactosaminide beta-1,3-N-acetylglucosaminyltransferase: B3GNT2.
- VI2Fuc-nLc6 => (Gal)3 (Glc)1 (GlcNAc)2 (LFuc)2 (Cer)1. GDP-L-fucose + VI2Fuc-nLc6 <=> GDP + G00081 (R06076, EC 2.4.1.152, 2.4.1.65). Catalysed by galactoside 3(4)-fucosyltransferase 3: 119714238; 4-galactosyl-N-acetylglucosaminide 3-alpha-L-fucosyltransferase: FUT9 (101799797); galactoside alpha-1,3-fucosyltransferase 4: FUT4 (101790904).
- (Gal)3 (Glc)1 (GlcNAc)2 (LFuc)2 (Cer)1 => Trifucosyl Lewis y. GDP-L-fucose + G00081 <=> GDP + Trifucosyl Lewis y (R06227, EC 2.4.1.152, 2.4.1.65, 2.4.1.-). Catalysed by galactoside 3(4)-fucosyltransferase 3: 119714238; 4-galactosyl-N-acetylglucosaminide 3-alpha-L-fucosyltransferase: FUT9; galactoside alpha-1,3-fucosyltransferase 4: FUT4.
- nLc6Cer => VI3NeuAc-nLc6Cer. CMP-N-acetylneuraminate + nLc6Cer <=> CMP + VI3NeuAc-nLc6Cer (R06037, EC 2.4.3.6). Catalysed by N-acetyllactosaminide alpha-2,3-sialyltransferase (sialyltransferase 10): ST3GAL6 (101802079).
- nLc6Cer => V3Fuc-nLc6Cer. GDP-L-fucose + nLc6Cer <=> GDP + V3Fuc-nLc6Cer (R06038, EC 2.4.1.152, 2.4.1.65, 2.4.1.-). Catalysed by galactoside 3(4)-fucosyltransferase 3: 119714238; 4-galactosyl-N-acetylglucosaminide 3-alpha-L-fucosyltransferase: FUT9; galactoside alpha-1,3-fucosyltransferase 4: FUT4.
- V3Fuc-nLc6Cer => V3Fuc,III3Fuc-nLc6Cer. GDP-L-fucose + V3Fuc-nLc6Cer <=> GDP + V3Fuc,III3Fuc-nLc6Cer (R06221, EC 2.4.1.152, 2.4.1.65, 2.4.1.-). Catalysed by galactoside 3(4)-fucosyltransferase 3: 119714238; 4-galactosyl-N-acetylglucosaminide 3-alpha-L-fucosyltransferase: FUT9; galactoside alpha-1,3-fucosyltransferase 4: FUT4.
- nLc6Cer => (Gal)3 (Glc)1 (GlcNAc)3 (Cer)1. UDP-N-acetyl-D-glucosamine + nLc6Cer <=> UDP + G00077 (R06189, EC 2.4.1.150). Catalysed by N-acetyllactosaminide beta-1,6-N-acetylglucosaminyltransferase: GCNT2 (101795771), 119715798.
- nLc6Cer => III3Fuc-nLc6Cer. GDP-L-fucose + nLc6Cer <=> GDP + III3Fuc-nLc6Cer (R06230, EC 2.4.1.152, 2.4.1.65, 2.4.1.-). Catalysed by galactoside 3(4)-fucosyltransferase 3: 119714238; 4-galactosyl-N-acetylglucosaminide 3-alpha-L-fucosyltransferase: FUT9; galactoside alpha-1,3-fucosyltransferase 4: FUT4.
- Type II B antigen => III3,IV2Fuca,IV3Gala-nLc4-Cer. Type II B antigen + GDP-L-fucose <=> III3,IV2Fuca,IV3Gala-nLc4-Cer + GDP (R13174, EC 2.4.1.65). Catalysed by galactoside 3(4)-fucosyltransferase 3: 119714238.
- IV2Fuc-nLc4Cer => III3,IV2Fuc-nLc4Cer. GDP-L-fucose + IV2Fuc-nLc4Cer <=> GDP + III3,IV2Fuc-nLc4Cer (R06095, EC 2.4.1.152, 2.4.1.65, 2.4.1.-). Catalysed by galactoside 3(4)-fucosyltransferase 3: 119714238; 4-galactosyl-N-acetylglucosaminide 3-alpha-L-fucosyltransferase: FUT9; galactoside alpha-1,3-fucosyltransferase 4: FUT4.
- Type II A antigen => III3,IV2Fuca,IV3GalNAca-nLc4-Cer. Type II A antigen + GDP-L-fucose <=> III3,IV2Fuca,IV3GalNAca-nLc4-Cer + GDP (R13173, EC 2.4.1.65). Catalysed by galactoside 3(4)-fucosyltransferase 3: 119714238.
- Paragloboside => III3Fuc-nLc4Cer. GDP-L-fucose + Paragloboside <=> GDP + III3Fuc-nLc4Cer (R06025, EC 2.4.1.152, 2.4.1.65, 2.4.1.-). Catalysed by galactoside 3(4)-fucosyltransferase 3: 119714238; 4-galactosyl-N-acetylglucosaminide 3-alpha-L-fucosyltransferase: FUT9; galactoside alpha-1,3-fucosyltransferase 4: FUT4.
- Paragloboside => Sialyl-3-paragloboside. CMP-N-acetylneuraminate + Paragloboside <=> CMP + Sialyl-3-paragloboside (R06026, EC 2.4.3.6). Catalysed by N-acetyllactosaminide alpha-2,3-sialyltransferase (sialyltransferase 10): ST3GAL6.
- Sialyl-3-paragloboside => 3',8'-LD1. CMP-N-acetylneuraminate + Sialyl-3-paragloboside <=> CMP + 3',8'-LD1 (R06032, EC 2.4.3.8). Catalysed by alpha-N-acetylneuraminate alpha-2,8-sialyltransferase (sialyltransferase 8A): ST8SIA1 (101797310).
- Sialyl-3-paragloboside => IV3NeuAc,III3Fuc-nLc4Cer. GDP-L-fucose + Sialyl-3-paragloboside <=> GDP + IV3NeuAc,III3Fuc-nLc4Cer (R06075, EC 2.4.1.65, 2.4.1.-). Catalysed by galactoside 3(4)-fucosyltransferase 3: 119714238; galactoside alpha-1,3-fucosyltransferase 4: FUT4; galactoside alpha-1,3-fucosyltransferase 7: FUT7 (101800681).
- Paragloboside => IV4Gala-nLc4-Cer. UDP-D-galactose + Paragloboside <=> UDP + IV4Gala-nLc4-Cer (R11375, EC 2.4.1.228). Catalysed by lactosylceramide 4-alpha-galactosyltransferase: A4GALT (101791613).
- Paragloboside => PX2. UDP-N-acetyl-D-galactosamine + Paragloboside <=> UDP + PX2 (R11378, EC 2.4.1.79). Catalysed by galactosylgalactosylglucosylceramide beta-D-acetylgalactosaminyltransferase: B3GALNT1 (106019552).
- nLc8Cer => (Gal)4 (Glc)1 (GlcNAc)3 (LFuc)1 (Cer)1. GDP-L-fucose + nLc8Cer <=> GDP + G00084 (R06039, EC 2.4.1.152, 2.4.1.65, 2.4.1.-). Catalysed by galactoside 3(4)-fucosyltransferase 3: 119714238; 4-galactosyl-N-acetylglucosaminide 3-alpha-L-fucosyltransferase: FUT9; galactoside alpha-1,3-fucosyltransferase 4: FUT4.
- (Gal)4 (Glc)1 (GlcNAc)3 (LFuc)1 (Cer)1 => (Gal)4 (Glc)1 (GlcNAc)3 (LFuc)2 (Cer)1. GDP-L-fucose + G00084 <=> GDP + G00085 (R06222, EC 2.4.1.152, 2.4.1.65, 2.4.1.-). Catalysed by galactoside 3(4)-fucosyltransferase 3: 119714238; 4-galactosyl-N-acetylglucosaminide 3-alpha-L-fucosyltransferase: FUT9; galactoside alpha-1,3-fucosyltransferase 4: FUT4.
- (Gal)4 (Glc)1 (GlcNAc)3 (LFuc)2 (Cer)1 => (Gal)4 (Glc)1 (GlcNAc)3 (LFuc)3 (Cer)1. GDP-L-fucose + G00085 <=> GDP + G00086 (R06224, EC 2.4.1.152, 2.4.1.65, 2.4.1.-). Catalysed by galactoside 3(4)-fucosyltransferase 3: 119714238; 4-galactosyl-N-acetylglucosaminide 3-alpha-L-fucosyltransferase: FUT9; galactoside alpha-1,3-fucosyltransferase 4: FUT4.

Name of this pathway: Glycosphingolipid biosynthesis - lacto and neolacto series - Anas platyrhynchos (mallard)
KEGG pathway apla00601
Class: Metabolism > Glycan biosynthesis and metabolism

[Modules complete in this genome]
- Glycosphingolipid biosynthesis, lacto-series, LacCer => Lc4Cer (M00070)
- Glycosphingolipid biosynthesis, neolacto-series, LacCer => nLc4Cer (M00071)
